Coenzyme metabolism > NAD/NADP biosynthesis
Musa acuminata, MapMan bin assignment (PLAZA 5.0)

Identifier: 7.9
Parent bin: Coenzyme metabolism
Child terms with annotated genes: Coenzyme metabolism > NAD/NADP biosynthesis > de-novo pathway (3); Coenzyme metabolism > NAD/NADP biosynthesis > Preiss-Handler salvage pathway (4); Coenzyme metabolism > NAD/NADP biosynthesis > nicotinamide/nicotinate mononucleotide adenylyltransferase (1); Coenzyme metabolism > NAD/NADP biosynthesis > NAD synthase (1); Coenzyme metabolism > NAD/NADP biosynthesis > NAD kinase (3); Coenzyme metabolism > NAD/NADP biosynthesis > NAD homeostasis (1)

Coenzyme metabolism > NAD/NADP biosynthesis > de-novo pathway (3):
Ma03_g17790, Ma08_g29030, Ma04_g11720

Coenzyme metabolism > NAD/NADP biosynthesis > Preiss-Handler salvage pathway (4):
Ma11_g17290, Ma02_g10100, Ma08_g13250, Ma06_g13940

Coenzyme metabolism > NAD/NADP biosynthesis > nicotinamide/nicotinate mononucleotide adenylyltransferase (1):
Ma01_g00680

Coenzyme metabolism > NAD/NADP biosynthesis > NAD synthase (1):
Ma02_g07730

Coenzyme metabolism > NAD/NADP biosynthesis > NAD kinase (3):
Ma03_g08490, Ma06_g22890, Ma02_g22590

Coenzyme metabolism > NAD/NADP biosynthesis > NAD homeostasis (1):
Ma11_g07250
